Spliceosome - Primulina tabacum
KEGG pathway ptab03040
Organism: Primulina tabacum (Eukaryotes > Plants > Eudicots > African violet family)
The steps and any description are KEGG's general ones. This genome's genes are matched to them by orthology.
Only part of this genome's gene assignments is listed here.
Class: Genetic Information Processing > Transcription

[Genes]
  142517904: stromal 70 kDa heat shock-related protein, chloroplastic-like [K03283]
  142524345: heat shock cognate 70 kDa protein 2-like [K03283]
  142524662: heat shock cognate 70 kDa protein-like [K03283]
  142524717: heat shock cognate 70 kDa protein-like [K03283]
  142525278: heat shock 70 kDa protein 4-like [K03283]
  142525349: heat shock cognate 70 kDa protein-like [K03283]
  142525350: heat shock cognate 70 kDa protein-like [K03283]
  142525351: heat shock cognate 70 kDa protein-like [K03283]
  142528213: heat shock cognate 70 kDa protein 2-like [K03283]
  142530763: heat shock cognate 70 kDa protein-like [K03283]
  142531992: stromal 70 kDa heat shock-related protein, chloroplastic [K03283]
  142538393: heat shock cognate 70 kDa protein-like [K03283]
  142539966: stromal 70 kDa heat shock-related protein, chloroplastic-like [K03283]
  142540281: heat shock cognate 70 kDa protein-like [K03283]
  142546200: heat shock 70 kDa protein [K03283]
  142546371: heat shock cognate 70 kDa protein 2 [K03283]
  142551811: heat shock cognate 70 kDa protein 2-like [K03283]
  142553735: peptidyl-prolyl isomerase H (cyclophilin H) [K09567; EC 5.2.1.8]
  142526680: pre-mRNA-processing factor 19-like [K10599; EC 2.3.2.27]
  142545978: U1 small nuclear ribonucleoprotein A [K11091]
  142556412: U1 small nuclear ribonucleoprotein C-like [K11095]
  142553844: uncharacterized protein LOC142553844 [K11096]
  142553773: sm-like protein LSM4 isoform X1 [K12623]
  142547651: U6 snRNA-associated Sm-like protein LSm5 [K12624]
  142527526: sm-like protein LSM36B [K12625]
  142545983: U6 snRNA-associated Sm-like protein LSm8 [K12627]
  142539204: U4/U6 small nuclear ribonucleoprotein PRP4 [K12662]
  142545710: peptidyl-prolyl cis-trans isomerase-like 1 [K12733; EC 5.2.1.8]
  142524244: ATP-dependent RNA helicase UAP56/SUB2 [K12812; EC 5.6.2.7]
  142532607: ATP-dependent RNA helicase UAP56/SUB2 [K12812; EC 5.6.2.7]
  142543111: ATP-dependent RNA helicase UAP56/SUB2 [K12812; EC 5.6.2.7]
  142555409: ATP-dependent RNA helicase UAP56/SUB2 [K12812; EC 5.6.2.7]
  142543720: pre-mRNA-splicing factor ATP-dependent RNA helicase DHX16 [K12813; EC 5.6.2.6]
  142517861: pre-mRNA-processing protein 40A-like isoform X1 [K12821]
  142526516: pre-mRNA-processing protein 40A-like [K12821]
  142542160: RNA-binding protein 25 [K12822]
  142539564: ATP-dependent RNA helicase-like protein DB10 isoform X1 [K12823; EC 5.6.2.7]
  142551218: transcription elongation regulator 1 [K12824]
  142546297: splicing factor 3A subunit 2 [K12826]
  142551249: splicing factor 3B subunit 5 [K12832]
  142523968: LOW QUALITY PROTEIN: DEAD-box ATP-dependent RNA helicase 24-like [K12835; EC 5.6.2.7]
  142526405: splicing factor 45 [K12840]
  142544398: U4/U6.U5 tri-snRNP-associated protein 3 [K12846]
  142542677: pre-mRNA-splicing factor 38A [K12849]
  142543154: 116 kDa U5 small nuclear ribonucleoprotein component [K12852]
  142540819: pre-mRNA-splicing helicase BRR2 [K12854; EC 5.6.2.6]
  142519934: pre-mRNA-processing factor 6 [K12855]
  142518670: Prp8 binding protein [K12857]
  142540936: pre-mRNA-splicing factor SPF27 [K12861]
  142505305: beta-catenin-like protein 1 [K12864]
  142533097: polyglutamine-binding protein 1 [K12865]
  142553755: uncharacterized protein LOC142553755 [K12867]
  142547028: pre-mRNA-splicing factor RBM22/SLT11 [K12872]
  142540159: bud site selection protein 31 [K12873]
  142531234: intron-binding protein aquarius [K12874]
  142523431: apoptotic chromatin condensation inducer in the nucleus [K12875]
  142534431: apoptotic chromatin condensation inducer in the nucleus [K12875]
  142543127: RNA-binding protein 8A [K12876]
  142555217: RNA-binding protein 8A [K12876]
  142540359: protein mago nashi [K12877]
  142548718: protein mago nashi [K12877]
  142553740: THO complex subunit 1 [K12878]
  142522173: THO complex subunit 2 [K12879]
  142555801: THO complex subunit 3 [K12880]
  142505477: THO complex subunit 4 [K12881]
  142526171: THO complex subunit 4 [K12881]
  142546534: THO complex subunit 4 [K12881]
  142549317: THO complex subunit 4 [K12881]
  142553461: THO complex subunit 4 [K12881]
  142540641: nuclear cap-binding protein subunit 1 [K12882]
  142548997: nuclear cap-binding protein subunit 1 [K12882]
  142524321: nuclear cap-binding protein subunit 2 [K12883]
  142530332: serine/arginine-rich splicing factor SR30-like isoform X1 [K12890]
  142552838: uncharacterized protein LOC142552838 [K12891]
  142553091: serine/arginine-rich splicing factor RS40-like isoform X1 [K12893]
  142549520: putative RNA-binding protein C25G10.01 isoform X1 [K12897]
  142519912: ATP-dependent RNA helicase [K13025; EC 5.6.2.7]
  142527906: ATP-dependent RNA helicase [K13025; EC 5.6.2.7]
  142532610: uncharacterized protein LOC142532610 [K13095]
  142552279: protein MOS2-like [K13101]
  142547570: RNA-binding motif protein, X-linked 2 [K13107]
  142526826: smad nuclear-interacting protein 1 [K13108]
  142524112: THO complex subunit 5 [K13174]
  142505865: THO complex subunit 6 [K13175]
  142542824: THO complex subunit 7 [K13176]
  142555716: THO complex subunit 7 [K13176]
  142548978: pre-mRNA-splicing factor CWC25 [K28450]
  142543239: splicing factor YJU2 [K28527]
